Organism: Thioploca ingrica. Proteins placed by automatic annotation (unreviewed entries).

Other members. Genes: THII_1813 (A0A090ALS8), THII_3130 (A0A090AN14), THII_1814 (A0A090BV24)

Pathway: Fe-Mo cofactor biosynthesis (cofactor biosynthesis) in Thioploca ingrica.
